Lipid metabolism > fatty acid biosynthesis > plastidial fatty acid synthase (ptFAS) system > ketoacyl-ACP synthase (ptKAS) activities > ketoacyl-ACP synthase I
Fragaria vesca, MapMan bin assignment (PLAZA 5.0)

Identifier: 5.1.4.2.1
Parent bin: Lipid metabolism > fatty acid biosynthesis > plastidial fatty acid synthase (ptFAS) system > ketoacyl-ACP synthase (ptKAS) activities

Genes assigned to this bin (2):
- FvH4_3g05870
- FvH4_5g11700
